RNA processing > RNA modification > mRNA methylation > N6-methyladenosine methylation reading > methylation reader (ECT)
Oryza sativa Kitaake, MapMan bin assignment (PLAZA 5.0)

Identifier: 16.5.8.2.1
Parent bin: RNA processing > RNA modification > mRNA methylation > N6-methyladenosine methylation reading

Genes assigned to this bin (11):
OsKitaake01g279500, OsKitaake01g154300, OsKitaake08g246300, OsKitaake04g255300, OsKitaake07g047600, OsKitaake03g337800, OsKitaake08g071400, OsKitaake03g045801, OsKitaake03g156800, OsKitaake04g012200, OsKitaake05g004500
